EMBL GEMs Aneurinibacillus tyrosinisolvens LL 002: Membrane bioenergetics
Organism: Aneurinibacillus tyrosinisolvens LL 002
4 reactions and 9 genes.
The model file names no subsystems; reactions are grouped by the subsystem or pathway that their identifiers have in BiGG, VMH, KEGG or MetaCyc, so a group may be only a fragment of its pathway.

1. FMN reductase  NADPH dependent
   FMN + H+ + NADPH -> NADP+ + Flavin mononucleotide reduced  (cytosol)

2. Menaquinol oxidase  71 protons
   2 H+ [cytosol] + 0.5 O2 [cytosol] + Menaquinol 7 [cytosol] -> H2O [cytosol] + 2 H+ [extracellular space] + Menaquinone 7 [cytosol]
   Genes: WP_047153101.1 and WP_047153102.1

3. NADH dehydrogenase  Menaquinone 7  no proton
   H+ + NADH + Menaquinone 7 -> NAD+ + Menaquinol 7  (cytosol)
   Genes: WP_047150518.1 or WP_047155016.1 or WP_052948055.1

4. Menauinol oxidase  72 protons
   4 H+ [cytosol] + 0.5 O2 [cytosol] + Menaquinol 7 [cytosol] -> H2O [cytosol] + 4 H+ [extracellular space] + Menaquinone 7 [cytosol]
   Genes: WP_047152288.1 and WP_047152289.1 and WP_047152393.1 and WP_047153337.1

Genes: WP_047153101.1, WP_047153102.1, WP_047152288.1, WP_047152289.1, WP_047152393.1, WP_047153337.1, WP_047150518.1, WP_047155016.1, WP_052948055.1